FAD biosynthesis in Actinorugispora endophytica

Class: Cofactor biosynthesis. Proteins placed by automatic annotation (unreviewed entries).

Sub-pathway: FAD from FMN
Step 1 of 1: FAD synthase (EC 2.7.7.2); riboflavin kinase (EC 2.7.1.26). Genes: EV190_108115 (A0A4R6V0K2)
  FMN + ATP + H(+) = FAD + diphosphate [RHEA:17237]
  riboflavin + ATP = FMN + ADP + H(+) [RHEA:14357]
